brassinosteroid biosynthesis II

Organism: Brachypodium distachyon
Source: BrachyCyc Gramene table (computationally predicted pathway/genome database)

Identifier: PWY-2582
Synonyms: brassinosteroid biosynthesis - C-22 oxidation branch
Pathway class: Brassinosteroid Biosynthesis
Linked pathways: 6-deoxotyphasterol -> brassinosteroid biosynthesis I
Evidence in the reference record: experimental
References: PMID 10377996, 12376657, 17138693

Summary (from the reference record of this pathway):
Brassinosteroids are steroidal hormones that regulate the growth and development of plants. Brassinosteroids are C27, C28 and C29 steroids depending on their C-24 alkyl substituents. More than 50 free, naturally occurring brassinosteroids have been identified in plants, of which brassinolide (BL) is the most biologically active C28, and together with its C28 congeners, is distributed widely in the plant kingdom [PMID 15012241]. The biosynthesis pathway of brassinolide was initially elucidated using cultured Catharanthus roseus cells. Extensive metabolic studies suggested parallel-branched brassinolide pathways, namely the early and late C-6 oxidation pathways [PMID 14502988]. It has been proposed that the late C-6 oxidation pathway plays a predominant role in the light, whereas the early C-6 oxidation pathway is dominant in the dark (see brassinosteroid biosynthesis I) [PMID 10982435]. Recent studies suggest that there is a crosstalk between these parallel pathways, implying that they are not totally autonomous. The operation of an early C-22 oxidation branch of the brassinosteroid biosynthetic pathway has also been demonstrated [PMID 12376657]. The existence of this alternative biosynthesis branch has been postulated from the study of the Arabidopsis thaliana sax1 and det2 mutants. This novel bypass pathway is composed of C22-hydroxylated compounds. The sax1 phenotype could be rescued by application of synthetic 22α-hydroxy-campest-4-en-3-one and 22α-hydroxy-5α-campestan-3-one. These compounds have since been detected in planta [PMID 12376657, 11489171]. This C22α-hydroxy pathway seems to be active in the dark as, under those conditions, its compounds can also phenotypically restore dwf4 and det2 [PMID 10377996]. The Arabidopsis DWF4 which encodes a CYP90B1 monooxygenase was subsequently cloned. In vitro kinetic analysis showed that the Km value for campesterol was 9 times lower than that for campestanol, and that the catalytic efficiency (Kcat/Km) for campesterol was 325 times higher than that for campestanol [PMID 16460510]. In Arabidopsis seedlings, the concentration of campesterol was found to be 58 times higher than that of campestanol. Taken together it suggests that campesterol is the major substrate of CYP90B1 and that the C-22 hydroxylation branch is the main route of brassinosteroid biosynthesis in plants (at least in Arabidopsis) [PMID 16460510]. Additional shortcuts by C-23 hydroxylation have also been detected recently [PMID 17138693].

Reactions in order:
1. campesterol => campest-4-en-3β-ol (EC 5.3.3.1; RXN-709)
   no enzyme is linked to this step in the database
2. campest-4-en-3β-ol + NAD+ => campest-4-en-3-one + NADH + H+ (EC 1.1.1.357; RXN-710)
   enzyme: coenzyme binding, encoded by BRADI1G33000, BRADI5G22820, BRADI1G35736, BRADI5G08820, BRADI2G14870, BRADI1G60280, BRADI2G11337, BRADI2G27870, BRADI1G35730, BRADI1G62240, BRADI4G05450, BRADI4G05455, BRADI3G54960, BRADI5G22800, BRADI3G18240, BRADI1G31020, BRADI1G62410, BRADI4G08647, BRADI2G13450, BRADI5G22830, BRADI2G13470, BRADI3G54950, BRADI2G13437, BRADI1G03910, BRADI4G33894, BRADI4G08030, BRADI4G33886, BRADI3G36887, BRADI3G40290, BRADI4G35257, BRADI5G22240, BRADI1G22280, BRADI3G34280, BRADI3G19670, BRADI1G35742, BRADI3G06060, BRADI3G60920, BRADI2G44800, BRADI2G01900, BRADI2G53850
   enzyme: racemase and epimerase activity, acting on carbohydrates and derivatives, encoded by BRADI4G35790, BRADI4G34430, BRADI3G14260, BRADI2G14250, BRADI3G53830, BRADI3G35180, BRADI1G68040, BRADI3G40930, BRADI1G18020, BRADI3G26860, BRADI1G47000, BRADI2G11960, BRADI1G58080, BRADI4G14950, BRADI2G54380, BRADI4G28040, BRADI1G66227, BRADI5G21930
   enzyme: unnamed (annotated "metabolic process"), encoded by BRADI4G43257, BRADI3G54970
   enzyme: dTDP-4-dehydrorhamnose reductase activity, encoded by BRADI2G32920, BRADI3G08850, BRADI3G53310, BRADI3G56110, BRADI3G55340, BRADI2G39820, BRADI1G66440
   enzyme: unnamed (annotated "threonine metabolic process"), encoded by BRADI4G43280
   enzyme: type I hypersensitivity, encoded by BRADI4G08550
3. H+ + campest-4-en-3-one + dioxygen + NADPH => (22α)-hydroxy-campest-4-en-3-one + H2O + NADP+ (EC 1.14.13; RXN-4231)
   no enzyme is linked to this step in the database
4. H+ + campesterol + dioxygen + NADPH => (22α)-hydroxy-campesterol + H2O + NADP+ (EC 1.14.13; RXN-4225)
   no enzyme is linked to this step in the database
5. (22α)-hydroxy-campesterol + an oxidized electron carrier => (22α)-hydroxy-campest-4-en-3-one + a reduced two electron carrier (EC 1.1.99; RXN-4226)
   no enzyme is linked to this step in the database
6. H+ + (22α)-hydroxy-campest-4-en-3-one + NADPH => (22S,24R)-22-hydroxy-5α-ergostan-3-one + NADP+ (EC 1.3.1; RXN-4229)
   enzyme: 3-oxo-5-alpha-steroid 4-dehydrogenase activity, encoded by BRADI2G55110
   follows step 3
7. H+ + campest-4-en-3-one + NADPH => (5α)-campestan-3-one + NADP+ (EC 1.3.1; RXN-711)
   enzyme: 3-oxo-5-alpha-steroid 4-dehydrogenase activity, encoded by BRADI2G55110
   follows step 2
8. H+ + (5α)-campestan-3-one + dioxygen + NADPH => (22S,24R)-22-hydroxy-5α-ergostan-3-one + H2O + NADP+ (EC 1.14.13; RXN-4230)
   no enzyme is linked to this step in the database
9. (22S,24R)-22-hydroxy-5α-ergostan-3-one + a reduced two electron carrier => 6-deoxocathasterone + an oxidized electron carrier (EC 1.1; RXN-4228)
   no enzyme is linked to this step in the database
   follows step 6
10. (5α)-campestan-3-one + a reduced two electron carrier => campestanol + an oxidized electron carrier (EC 1.1; RXN-712)
   no enzyme is linked to this step in the database
   follows step 7
11. H+ + campestanol + dioxygen + NADPH => 6-deoxocathasterone + H2O + NADP+ (EC 1.14.13; RXN-773)
   no enzyme is linked to this step in the database
12. 6-deoxocathasterone + dioxygen + a reduced two electron carrier => 6-deoxoteasterone + H2O + an oxidized electron carrier (EC 1.14.99; RXN-774)
   no enzyme is linked to this step in the database
   follows step 9
13. 6-deoxoteasterone + an oxidized electron carrier => 3-dehydro-6-deoxoteasterone + a reduced two electron carrier (EC 1.1; RXN-775)
   no enzyme is linked to this step in the database
14. (22S,24R)-22-hydroxy-5α-ergostan-3-one + dioxygen + NADPH + H+ => 3-dehydro-6-deoxoteasterone + NADP+ + H2O (EC 1.14.13.112; RXN-11101)
   no enzyme is linked to this step in the database
   follows step 6
15. H+ + (22α)-hydroxy-campest-4-en-3-one + NADPH + dioxygen => (22R,23R)-22,23-dihydroxy-campest-4-en-3-one + NADP+ + H2O (EC 1.14.13; RXN-11530)
   no enzyme is linked to this step in the database
   follows step 5
16. H+ + (22α)-hydroxy-campesterol + NADPH + dioxygen => (22R,23R)-22,23-dihydroxycampesterol + NADP+ + H2O (EC 1.14.13; RXN-11529)
   no enzyme is linked to this step in the database
   follows step 4
17. (22R,23R)-22,23-dihydroxycampesterol + an oxidized electron carrier => (22R,23R)-22,23-dihydroxy-campest-4-en-3-one + a reduced two electron carrier (EC 1.1.99; RXN-11533)
   no enzyme is linked to this step in the database
18. (22R,23R)-22,23-dihydroxy-campest-4-en-3-one + a reduced two electron carrier => 3-dehydro-6-deoxoteasterone + an oxidized electron carrier (EC 1.1; RXN-11534)
   no enzyme is linked to this step in the database
   follows step 15
19. 3-dehydro-6-deoxoteasterone + a reduced two electron carrier => 6-deoxotyphasterol + an oxidized electron carrier (EC 1.1; RXN-776)
   no enzyme is linked to this step in the database
   follows step 14, 13
20. a reduced two electron carrier + (22S,24R)-22-hydroxy-5α-ergostan-3-one => 3-epi-6-deoxocathasterone + an oxidized electron carrier (EC 1.1.99; RXN-11532)
   no enzyme is linked to this step in the database
   follows step 6
21. H+ + 3-epi-6-deoxocathasterone + NADPH + dioxygen => 6-deoxotyphasterol + NADP+ + H2O (EC 1.14.13; RXN-11531)
   no enzyme is linked to this step in the database

Genes (70): BRADI1G33000, BRADI5G22820, BRADI1G35736, BRADI4G35790, BRADI4G34430, BRADI3G14260, BRADI5G08820, BRADI2G14870, BRADI2G14250, BRADI1G60280, BRADI2G11337, BRADI3G53830, BRADI3G35180, BRADI1G68040, BRADI2G27870, BRADI1G35730, BRADI3G40930, BRADI1G18020, BRADI3G26860, BRADI1G62240, BRADI4G05450, BRADI4G05455, BRADI3G54960, BRADI4G43257, BRADI5G22800, BRADI1G47000, BRADI3G18240, BRADI1G31020, BRADI2G32920, BRADI1G62410, BRADI4G08647, BRADI4G43280, BRADI2G11960, BRADI3G08850, BRADI2G13450, BRADI5G22830, BRADI3G53310, BRADI2G13470, BRADI3G54950, BRADI2G13437, BRADI1G58080, BRADI1G03910, BRADI3G56110, BRADI4G14950, BRADI3G55340, BRADI4G33894, BRADI2G39820, BRADI2G54380, BRADI4G28040, BRADI4G08030, BRADI1G66227, BRADI4G33886, BRADI5G21930, BRADI3G36887, BRADI3G40290, BRADI4G35257, BRADI5G22240, BRADI1G22280, BRADI3G34280, BRADI3G19670, BRADI4G08550, BRADI1G35742, BRADI3G06060, BRADI3G60920, BRADI1G66440, BRADI2G44800, BRADI2G01900, BRADI3G54970, BRADI2G53850, BRADI2G55110
